Organism: Sphaeramia orbicularis. Proteins placed by automatic annotation (unreviewed entries).

Sub-pathway: UDP-alpha-D-glucuronate from UDP-alpha-D-glucose
Step 1 of 1: UDP-glucose 6-dehydrogenase (EC 1.1.1.22). Genes: ugdh (A0A673CG41)
  UDP-alpha-D-glucose + 2 NAD(+) + H2O = UDP-alpha-D-glucuronate + 2 NADH + 3 H(+) [RHEA:23596]

Pathway: UDP-alpha-D-glucuronate biosynthesis (nucleotide-sugar biosynthesis) in Sphaeramia orbicularis.
